One subsystem of EMBL GEMs Phenylobacterium zucineum HLK1, a genome-scale metabolic model of Phenylobacterium zucineum HLK1: 23 reactions and 23 genes.
The model file names no subsystems; reactions are grouped by the subsystem or pathway that their identifiers have in BiGG, VMH, KEGG or MetaCyc, so a group may be only a fragment of its pathway.

- 4-Aminobutanoate + 2-Oxoglutarate -> L-Glutamate + Succinic semialdehyde in the cytosol. 4-aminobutyrate transaminase (EC 2.6.1.19), encoded by WP_012522553.1.
- Acetyl-CoA + L-Glutamate -> N-Acetyl-L-glutamate + CoA + H+ in the cytosol. N-acetylglutamate synthase (EC 2.3.1.1), encoded by WP_012521324.1.
- N-Acetyl-L-glutamate + ATP -> N-Acetyl-L-glutamyl 5-phosphate + ADP in the cytosol. Acetylglutamate kinase (EC 2.7.2.8), encoded by WP_012520948.1.
- N-Acetyl-L-glutamate 5-semialdehyde + NADP+ + Phosphate <-> N-Acetyl-L-glutamyl 5-phosphate + H+ + NADPH in the cytosol. N-acetyl-g-glutamyl-phosphate reductase (EC 1.2.1.38), encoded by WP_012522204.1.
- N2-Acetyl-L-ornithine + 2-Oxoglutarate <-> N-Acetyl-L-glutamate 5-semialdehyde + L-Glutamate in the cytosol. Acetylornithine transaminase (EC 2.6.1.11), encoded by WP_041374327.1 or WP_086004041.1.
- N-Acetyl-L-glutamate 5-semialdehyde + H2O -> Acetate + L-Glutamate 5-semialdehyde in the cytosol. N-acetylornithine deacetylase, encoded by WP_012523890.1.
- L-Glutamate 5-semialdehyde -> 1-Pyrroline-5-carboxylate + H+ + H2O in the cytosol. L-glutamate 5-semialdehyde dehydratase (spontaneous), spontaneous (no gene).
- 1-Pyrroline-5-carboxylate + 2 H2O + NAD+ -> L-Glutamate + H+ + NADH in the cytosol. 1-pyrroline-5-carboxylate dehydrogenase (EC 1.5.1.12), encoded by WP_041372991.1.
- ATP + L-Glutamate -> ADP + L-Glutamate 5-phosphate in the cytosol. Glutamate 5-kinase (EC 2.7.2.11), encoded by WP_041373783.1.
- L-Glutamate 5-phosphate + H+ + NADPH -> L-Glutamate 5-semialdehyde + NADP+ + Phosphate in the cytosol. Glutamate-5-semialdehyde dehydrogenase (EC 1.2.1.41), encoded by WP_041373782.1.
- 1-Pyrroline-5-carboxylate + 2 H+ + NADPH -> NADP+ + L-Proline in the cytosol. Pyrroline-5-carboxylate reductase (EC 1.5.1.2), encoded by WP_012523402.1.
- FAD + L-Proline -> 1-Pyrroline-5-carboxylate + FADH2 + H+ in the cytosol. Proline dehydrogenase (EC 1.5.99.8), encoded by WP_041372991.1.
- 1-Pyrroline-5-carboxylate + 2 H+ + NADH -> NAD+ + L-Proline in the cytosol. Pyrroline-5-carboxylate reductase(nadh) (EC 1.5.99.8), encoded by WP_012523402.1.
- H2O + NAD+ + Succinic semialdehyde -> 2 H+ + NADH + Succinate in the cytosol. Succinate-semialdehyde dehydrogenase (NAD) (EC 1.2.1.24), encoded by WP_012522188.1 or WP_012522552.1.
- H2O + NADP+ + Succinic semialdehyde -> 2 H+ + NADPH + Succinate in the cytosol. Succinate-semialdehyde dehydrogenase (NADP) (EC 1.2.1.79), encoded by WP_012522188.1 or WP_012522552.1 or WP_012523393.1.
- N2-Acetyl-L-ornithine + H2O -> Acetate + Ornithine in the cytosol. Acetylornithine deacetylase (EC 3.5.1.16), encoded by WP_012523890.1.
- Carbamoyl phosphate + Ornithine <-> L-Citrulline + H+ + Phosphate in the cytosol. Ornithine carbamoyltransferase (EC 2.1.3.3), encoded by WP_012523485.1.
- L-Aspartate + ATP + L-Citrulline -> AMP + N(omega)-(L-Arginino)succinate + H+ + Diphosphate in the cytosol. Argininosuccinate synthase (EC 6.3.4.5), encoded by WP_012520610.1.
- N(omega)-(L-Arginino)succinate <-> L-Arginine + Fumarate in the cytosol. Argininosuccinate lyase (EC 4.3.2.1), encoded by WP_041373093.1.
- H+ + Ornithine -> CO2 + Putrescine in the cytosol. Ornithine Decarboxylase (EC 4.1.1.17), encoded by WP_012523866.1.
- 2-Oxoglutarate + Ornithine -> L-Glutamate + L-Glutamate 5-semialdehyde in the cytosol. Ornithine transaminase (EC 2.6.1.13), encoded by WP_041374327.1 or WP_086004041.1.
- H2O + L-Prolinylglycine -> Glycine + L-Proline in the cytosol. Aminopeptidase (pro-gly), encoded by WP_012520920.1 or WP_012522257.1 or WP_012523227.1.
- 2 ATP + L-Glutamine + H2O + Bicarbonate -> 2 ADP + Carbamoyl phosphate + L-Glutamate + 2 H+ + Phosphate in the cytosol. Carbamoyl-phosphate synthase (glutamine-hydrolysing) (EC 6.3.5.5), encoded by WP_012523127.1 or WP_012523135.1 or (WP_012523127.1 and WP_012523135.1).

Genes: WP_012522553.1, WP_012520948.1, WP_012521324.1, WP_012523890.1, WP_041374327.1, WP_086004041.1, WP_012522204.1, WP_012520920.1, WP_012522257.1, WP_012523227.1, WP_041373093.1, WP_012520610.1, WP_012523127.1, WP_012523135.1, WP_041373782.1, WP_041373783.1, WP_012523485.1, WP_012523866.1, WP_041372991.1, WP_012523402.1, WP_012522188.1, WP_012522552.1, WP_012523393.1

Subsystem: Arginine and proline metabolism